Gut microbiome atlas model msp_0552: Vitamin B6 metabolism
Organism: unclassified Oscillospiraceae (metagenomic species pangenome msp_0552)
5 reactions.
The model file names no subsystems; reactions are grouped by the subsystem or pathway that their identifiers have in BiGG, VMH, KEGG or MetaCyc, so a group may be only a fragment of its pathway.

1. ATP:pyridoxal 5'-phosphotransferase, EC 2.7.1.35
   ATP + Pyridoxal -> ADP + Pyridoxal phosphate  (cytosol)

2. ATP:pyridoxal 5'-phosphotransferase, EC 2.7.1.35
   ATP + Pyridoxol -> ADP + Pyridoxine phosphate  (cytosol)

3. ATP:pyridoxal 5'-phosphotransferase, EC 2.7.1.35
   ATP + PM -> ADP + Pyridoxamine phosphate  (cytosol)

4. O-Phospho-4-hydroxy-L-threonine:2-oxoglutarate aminotransferase, EC 2.6.1.52
   2-Oxoglutarate + 4-(Phosphonooxy)-threonine <-> L-Glutamate + 2-Oxo-3-hydroxy-4-phosphobutanoate  (cytosol)

5. O-Phospho-4-hydroxy-L-threonine phospho-lyase (adding water), EC 4.2.3.1
   H2O + 4-(Phosphonooxy)-threonine -> Phosphate + H+ + 4-Hydroxy-L-threonine  (cytosol)